1-deoxy-D-xylulose 5-phosphate biosynthesis in Candidatus Protofrankia datiscae

Class: Metabolic intermediate biosynthesis. Proteins placed by automatic annotation (unreviewed entries).

Sub-pathway: 1-deoxy-D-xylulose 5-phosphate from D-glyceraldehyde 3-phosphate and pyruvate
Step 1 of 1: 1-deoxy-D-xylulose-5-phosphate synthase (EC 2.2.1.7). Genes: dxs (FsymDg_1812, F8B6G3)
  D-glyceraldehyde 3-phosphate + pyruvate + H(+) = 1-deoxy-D-xylulose 5-phosphate + CO2 [RHEA:12605]
